# O-Antigen nucleotide sugar biosynthesis - Niabella soli
KEGG pathway nso00541
Organism: Niabella soli (Prokaryotes > Bacteria > Bacteroidota > Niabella)
The steps and any description are KEGG's general ones. This genome's genes are matched to them by orthology.
Class: Metabolism > Glycan biosynthesis and metabolism

[CMP-KDO biosynthesis, ribulose-5P => CMP-KDO (module M00063, complete in this genome)]
(1) D-Ribulose 5-phosphate <=> D-Arabinose 5-phosphate. D-Arabinose 5-phosphate <=> D-Ribulose 5-phosphate (R01530, EC 5.3.1.13). Catalysed by arabinose-5-phosphate isomerase: NIASO_15430.
(2) D-Arabinose 5-phosphate => 3-Deoxy-D-manno-octulosonate 8-phosphate. 3-Deoxy-D-manno-octulosonate 8-phosphate + Orthophosphate <=> Phosphoenolpyruvate + D-Arabinose 5-phosphate + H2O (R03254, EC 2.5.1.55). Catalysed by 2-dehydro-3-deoxyphosphooctonate aldolase (KDO 8-P synthase): NIASO_00200.
(3) 3-Deoxy-D-manno-octulosonate 8-phosphate => 3-Deoxy-D-manno-octulosonate. 3-Deoxy-D-manno-octulosonate 8-phosphate + H2O <=> 3-Deoxy-D-manno-octulosonate + Orthophosphate (R03350, EC 3.1.3.45). Catalysed by 3-deoxy-D-manno-octulosonate 8-phosphate phosphatase (KDO 8-P phosphatase): NIASO_05705.
(4) 3-Deoxy-D-manno-octulosonate => CMP-3-deoxy-D-manno-octulosonate. CTP + 3-Deoxy-D-manno-octulosonate <=> Diphosphate + CMP-3-deoxy-D-manno-octulosonate (R03351, EC 2.7.7.38). Catalysed by 3-deoxy-manno-octulosonate cytidylyltransferase (CMP-KDO synthetase): NIASO_16145.

[dTDP-L-Rha biosynthesis, Glc-1P => dTDP-L-Rha (module M00793, complete in this genome)]
(1) D-Glucose 1-phosphate => dTDP-glucose. dTTP + D-Glucose 1-phosphate <=> Diphosphate + dTDP-glucose (R02328, EC 2.7.7.24). Catalysed by glucose-1-phosphate thymidylyltransferase: NIASO_01635, NIASO_11435.
(2) dTDP-glucose => dTDP-4-oxo-6-deoxy-D-glucose. dTDP-glucose <=> dTDP-4-oxo-6-deoxy-D-glucose + H2O (R06513, EC 4.2.1.46). Catalysed by dTDP-glucose 4,6-dehydratase: NIASO_01645, NIASO_12460.
(3) dTDP-4-oxo-6-deoxy-D-glucose <=> dTDP-4-dehydro-beta-L-rhamnose (R06514, EC 5.1.3.13). Catalysed by dTDP-4-dehydrorhamnose 3,5-epimerase: NIASO_01640.
(4) dTDP-4-dehydro-beta-L-rhamnose => dTDP-L-rhamnose. dTDP-L-rhamnose + NADP+ <=> dTDP-4-dehydro-beta-L-rhamnose + NADPH + H+ (R02777, EC 1.1.1.133). Catalysed by dTDP-4-dehydrorhamnose reductase: NIASO_06535, NIASO_07780.

[UDP-ManNAc3NAcA biosynthesis, UDP-GlcNAc => UDP-ManNAc3NAcA (module M01035, partly present)]
(1) UDP-N-acetyl-alpha-D-glucosamine => UDP-N-acetyl-2-amino-2-deoxy-D-glucuronate. UDP-N-acetyl-alpha-D-glucosamine + 2 NAD+ + H2O <=> UDP-N-acetyl-2-amino-2-deoxy-D-glucuronate + 2 NADH + 2 H+ (R00421, EC 1.1.1.136). Catalysed by UDP-N-acetyl-D-glucosamine/UDP-N-acetyl-D-galactosamine dehydrogenase: NIASO_01505, NIASO_07785.
(2) UDP-N-acetyl-2-amino-2-deoxy-D-glucuronate => UDP-2-acetamido-2-deoxy-alpha-D-ribo-hex-3-uluronate. UDP-N-acetyl-2-amino-2-deoxy-D-glucuronate + NAD+ <=> UDP-2-acetamido-2-deoxy-alpha-D-ribo-hex-3-uluronate + NADH + H+ (R10140, EC 1.1.1.335). Catalysed by UDP-N-acetyl-2-amino-2-deoxyglucuronate dehydrogenase: NIASO_01490.
(3) UDP-2-acetamido-2-deoxy-alpha-D-ribo-hex-3-uluronate => UDP-2-acetamido-3-amino-2,3-dideoxy-alpha-D-glucuronate. UDP-2-acetamido-2-deoxy-alpha-D-ribo-hex-3-uluronate + L-Glutamate <=> UDP-2-acetamido-3-amino-2,3-dideoxy-alpha-D-glucuronate + 2-Oxoglutarate (R10141, EC 2.6.1.98). Catalysed by UDP-2-acetamido-2-deoxy-ribo-hexuluronate aminotransferase: NIASO_01500, NIASO_07790.
(4) UDP-2-acetamido-3-amino-2,3-dideoxy-alpha-D-glucuronate => UDP-2,3-diacetamido-2,3-dideoxy-alpha-D-glucuronate. Acetyl-CoA + UDP-2-acetamido-3-amino-2,3-dideoxy-alpha-D-glucuronate <=> CoA + UDP-2,3-diacetamido-2,3-dideoxy-alpha-D-glucuronate (R10100, EC 2.3.1.201). Catalysed by UDP-2-acetamido-3-amino-2,3-dideoxy-glucuronate N-acetyltransferase: NIASO_01495.
(5) UDP-2,3-diacetamido-2,3-dideoxy-alpha-D-glucuronate => UDP-2,3-diacetamido-2,3-dideoxy-alpha-D-mannuronate. Reaction R09600. No gene is listed for this step.

[GDP-DDmanHep biosynthesis, sedoheptulose-7P => GDP-DDmanHep (module M01028, partly present)]
(1) Sedoheptulose 7-phosphate <=> D-glycero-alpha-D-manno-Heptose 7-phosphate (R09769, EC 5.3.1.28). Catalysed by D-sedoheptulose 7-phosphate isomerase: NIASO_09035.
(2) D-glycero-alpha-D-manno-Heptose 7-phosphate => D-glycero-alpha-D-manno-Heptose 1,7-bisphosphate. D-glycero-alpha-D-manno-Heptose 7-phosphate + ATP <=> D-glycero-alpha-D-manno-Heptose 1,7-bisphosphate + ADP (R09770, EC 2.7.1.168). Catalysed by D-glycero-alpha-D-manno-heptose-7-phosphate kinase: NIASO_09030.
(3) D-glycero-alpha-D-manno-Heptose 1,7-bisphosphate => D-glycero-alpha-D-manno-Heptose 1-phosphate. Reaction R09771. No gene is listed for this step.
(4) D-glycero-alpha-D-manno-Heptose 1-phosphate => GDP-D-glycero-alpha-D-manno-heptose. Reaction R09772. No gene is listed for this step.

[Further reactions]
* UDP-glucose => UDP-glucuronate. UDP-glucose + H2O + 2 NAD+ <=> UDP-glucuronate + 2 NADH + 2 H+ (R00286, EC 1.1.1.22). Catalysed by UDPglucose 6-dehydrogenase: NIASO_00975.
* Sedoheptulose 7-phosphate <=> D-glycero-beta-D-manno-Heptose 7-phosphate (R05645, EC 5.3.1.28). Catalysed by D-sedoheptulose 7-phosphate isomerase: NIASO_09035.
* D-glycero-beta-D-manno-Heptose 1-phosphate => ADP-D-glycero-beta-D-manno-heptose. ATP + D-glycero-beta-D-manno-Heptose 1-phosphate <=> Diphosphate + ADP-D-glycero-beta-D-manno-heptose (R05644, EC 2.7.7.70). Catalysed by D-glycero-beta-D-manno-heptose 1-phosphate adenylyltransferase: NIASO_03660.
* UDP-N-acetyl-D-galactosamine => UDP-N-acetyl-D-galactosaminuronic acid. UDP-N-acetyl-D-galactosamine + 2 NAD+ + H2O <=> UDP-N-acetyl-D-galactosaminuronic acid + 2 NADH + 2 H+ (R06894, EC 1.1.1.-). Catalysed by UDP-N-acetyl-D-glucosamine/UDP-N-acetyl-D-galactosamine dehydrogenase: NIASO_01505, NIASO_07785.
* UDP-N-acetyl-alpha-D-glucosamine <=> UDP-N-acetyl-D-mannosamine (R00420, EC 5.1.3.14). Catalysed by UDP-N-acetylglucosamine 2-epimerase (non-hydrolysing): NIASO_01480.
* D-Mannose 1-phosphate <=> GDP-mannose. GTP + D-Mannose 1-phosphate <=> Diphosphate + GDP-mannose (R00885, EC 2.7.7.13). Catalysed by mannose-1-phosphate guanylyltransferase: NIASO_15425.
* N-Acetylneuraminate => N-Acetyl-D-mannosamine. N-Acetylneuraminate <=> N-Acetyl-D-mannosamine + Pyruvate (R01811, EC 4.1.3.3). Catalysed by N-acetylneuraminate lyase: NIASO_04185, NIASO_17350.

[Other genes on the map]
* NIASO_09040: D-mannose-1-phosphate guanyltransferase

[Modules complete in this genome]
* CMP-KDO biosynthesis, ribulose-5P => CMP-KDO (M00063)
* dTDP-L-Rha biosynthesis, Glc-1P => dTDP-L-Rha (M00793)
